Biotin biosynthesis in Actinomadura chibensis

Class: Cofactor biosynthesis. Proteins placed by automatic annotation (unreviewed entries).

Sub-pathway: 7,8-diaminononanoate from 8-amino-7-oxononanoate (SAM route)
Step 1 of 1: adenosylmethionine--8-amino-7-oxononanoate transaminase (EC 2.6.1.62). Genes: bioA (FXF69_09270, A0A5D0NYN6)
  (8S)-8-amino-7-oxononanoate + S-adenosyl-L-methionine = S-adenosyl-4-methylsulfanyl-2-oxobutanoate + (7R,8S)-7,8-diammoniononanoate [RHEA:16861]

Sub-pathway: biotin from 7,8-diaminononanoate
Step 1 of 2: dethiobiotin synthase (EC 6.3.3.3). Genes: bioD (FXF69_16720, A0A5D0NRU1)
  (7R,8S)-7,8-diammoniononanoate + CO2 + ATP = (4R,5S)-dethiobiotin + ADP + phosphate + 3 H(+) [RHEA:15805]
Step 2 of 2: biotin synthase (EC 2.8.1.6). Genes: bioB (FXF69_16725, A0A5D0NQA1)
  (4R,5S)-dethiobiotin + (sulfur carrier)-SH + 2 reduced [2Fe-2S]-[ferredoxin] + 2 S-adenosyl-L-methionine = (sulfur carrier)-H + biotin + 2 5'-deoxyadenosine + 2 L-methionine + 2 oxidized [2Fe-2S]-[ferredoxin] [RHEA:22060]
